EMBL GEMs Lactobacillus fabifermentans DSM 21115: Glyoxylate and dicarboxylate metabolism
Organism: Lactobacillus fabifermentans DSM 21115
3 reactions and 3 genes.
The model file names no subsystems; reactions are grouped by the subsystem or pathway that their identifiers have in BiGG, VMH, KEGG or MetaCyc, so a group may be only a fragment of its pathway.

reaction | equation | compartment | EC | gene rule | PMID
Glycolate oxidase | Glycolate + O2 -> Glyoxylate + Hydrogen peroxide | cytosol | 1.1.3.15 | WP_024625699.1 | -
Serine-glyoxilate aminotransferase | Glyoxylate + L-Serine <-> Glycine + Hydroxypyruvate | cytosol | 2.6.1.45 | WP_024624580.1 | -
Glycine oxidase | Glycine + H2O + O2 -> Glyoxylate + Hydrogen peroxide + Ammonium | cytosol | 1.4.3.19, 1.4.3.3 | WP_024624981.1 | -

Genes: WP_024625699.1, WP_024624981.1, WP_024624580.1